MapMan bin: Protein homeostasis > protein quality control > ER Quality Control (ERQC) machinery > calnexin/calreticulin chaperone system > CNX-CRT cycle > lectin chaperone (CNX)
Species: Chenopodium quinoa
Database: MapMan bin assignment (PLAZA 5.0)
Identifier: 19.1.1.1.1.1
Parent bin: Protein homeostasis > protein quality control > ER Quality Control (ERQC) machinery > calnexin/calreticulin chaperone system > CNX-CRT cycle

Genes assigned to this bin (2):
- AUR62032201
- LOC110726122 (calnexin homolog)
